Organism: Hordeum vulgare
Source: MapMan bin assignment (PLAZA 5.0)

Genes assigned to this bin (2):
- Horvu_MOREX_6H01G169700
- Horvu_MOREX_7H01G098500

MapMan bin: Cell cycle organisation > organellar DNA replication > DNA recombination > recombination mediator (Whirly)
Identifier: 13.5.7.1
Parent bin: Cell cycle organisation > organellar DNA replication > DNA recombination
